1,6-anhydro-N-acetylmuramate degradation in Mariniplasma anaerobium

Class: Amino-sugar metabolism. Proteins placed by automatic annotation (unreviewed entries).

Member: anhydro-N-acetylmuramic acid kinase (EC 2.7.1.170). Genes: anmK (MPAN_017280, A0A7R7ZFZ7)
  1,6-anhydro-N-acetyl-beta-muramate + ATP + H2O = N-acetyl-D-muramate 6-phosphate + ADP + H(+) [RHEA:24952]
